L-cysteine biosynthesis in Vibrio sinaloensis DSM 21326

Class: Amino-acid biosynthesis. Proteins placed by automatic annotation (unreviewed entries).

Sub-pathway: L-cysteine from L-serine
Step 1 of 2: serine O-acetyltransferase (EC 2.3.1.30). Genes: cysE (VISI1226_10294, E8M813)
  L-serine + acetyl-CoA = O-acetyl-L-serine + CoA [RHEA:24560]
Step 2 of 2: cysteine synthase (EC 2.5.1.47). Genes: VISI1226_03275 (E8MD87)
  O-acetyl-L-serine + hydrogen sulfide = L-cysteine + acetate [RHEA:14829]
